MapMan bin: Vesicle trafficking > exocytic trafficking > exocytosis regulation > regulatory protein (SCAMP)
Species: Chara braunii
Database: MapMan bin assignment (PLAZA 5.0)
Identifier: 22.5.2.2
Parent bin: Vesicle trafficking > exocytic trafficking > exocytosis regulation

Genes assigned to this bin (1):
- CBR_g21821
